EMBL GEMs Acinetobacter equi 114: Folate biosynthesis
Organism: Acinetobacter equi 114
3 reactions and 2 genes.
The model file names no subsystems; reactions are grouped by the subsystem or pathway that their identifiers have in BiGG, VMH, KEGG or MetaCyc, so a group may be only a fragment of its pathway.

1. Dihydroneopterin aldolase (DHNPA_1)
   Dihydroneopterin -> Glycolaldehyde + 2 Amino 4 hydroxy 6 hydroxymethyl 7 8 dihydropteridine  (cytosol)

2. Dihydropteroate synthase (DHPS)
   4-Aminobenzoate + 2 Amino 4 hydroxy 6 hydroxymethyl 7 8 dihydropteridine -> Dihydropteroate + H2O  (cytosol)
   Genes: WP_054580001.1

3. PABB, EC 2.6.1.85
   Chorismate + Ammonium -> 4-amino-4-deoxychorismate + H2O  (cytosol)
   Genes: WP_054582509.1

Genes: WP_054580001.1, WP_054582509.1